Organism: Hordeum vulgare
Source: MapMan bin assignment (PLAZA 5.0)

Genes assigned to this bin (6):
Horvu_MOREX_1H01G613300 Horvu_MOREX_2H01G735500 Horvu_MOREX_5H01G030300 Horvu_MOREX_5H01G030400 Horvu_MOREX_5H01G308300 Horvu_MOREX_6H01G403000

MapMan bin: Protein homeostasis > ubiquitin-proteasome system > N-degron pathways > Arg/N-degron pathway > N-terminal modification > cysteine oxidase (PCO)
Identifier: 19.2.1.2.1.1
Parent bin: Protein homeostasis > ubiquitin-proteasome system > N-degron pathways > Arg/N-degron pathway > N-terminal modification
